A KEGG organism pathway
Organism: Xenia sp. Carnegie-2017 (soft corals) (Eukaryotes > Animals > other Eumetazoa > Cnidarians)
Genes are placed on KEGG's reference pathway by orthology. The organism may not use every step.
Only part of this genome's gene assignments is listed here.

Interactions and regulation (reference wiring, genes placed by orthology)
  Key: -> activation, -| inhibition, => induced expression, =| repressed expression, --- binding, -+- dissociation, ..> indirect effect, -/- lost interaction, ... state change.
  124439329 [RAD50] --- 124446814 [MRE11]; 124458048 [RBBP8]
  124439329 [RAD50] is linked to 124437647 [NBN] (relation type not given)
  124458048 [RBBP8] --- 124446814 [MRE11]
  124435230 [BRIP1] --- 124444717 [TOPBP1]
  124444568 [BABAM] --- 124441955 [BRE]; 124445554 [BRCC3]
  124445193 [BRCA2] --- 124440311 [SHFM1]

Genes
  124442998: polyribonucleotide nucleotidyltransferase [K00962; EC 2.7.7.8]
  124438711: cyclin-dependent kinase 1-like [K02087; EC 2.7.11.22, 2.7.11.23]
  124439869: cyclin-dependent kinase 2-like [K02206; EC 2.7.11.22]
  124441329: LOW QUALITY PROTEIN: DNA replication licensing factor mcm5-A-like [K02209; EC 5.6.2.3]
  124446728: DNA replication licensing factor MCM7 [K02210; EC 5.6.2.3]
  124437016: DNA replication licensing factor MCM4 [K02212; EC 5.6.2.3]
  124446583: serine/threonine-protein kinase CHEK1 [K02216; EC 2.7.11.1]
  124455482: DNA polymerase delta subunit 1 [K02327; EC 2.7.7.7]
  124445455: DNA polymerase delta subunit 2 [K02328]
  124433835: DNA replication licensing factor mcm2-like [K02540; EC 5.6.2.3]
  124433506: zygotic DNA replication licensing factor mcm3-like [K02541; EC 5.6.2.3]
  124440407: DNA replication licensing factor MCM6 [K02542; EC 5.6.2.3]
  124446658: cell cycle checkpoint protein [K02830; EC 3.1.11.2]
  124438566: single-strand DNA-binding protein [K03111]
  124446342: DNA polymerase delta subunit 3 [K03504]
  124433776: DNA polymerase delta subunit 4 [K03505]
  124441058: cellular tumor antigen p53-like [K04451]
  124444930: cellular tumor antigen p53-like [K04451]
  124453897: uncharacterized protein LOC124453897 [K04451]
  124459174: cellular tumor antigen p53-like [K04451]
  124442666: DNA repair protein RAD51 homolog A-like [K04482]
  124433798: serine/threonine-protein kinase ATR [K06640; EC 2.7.11.1]
  124434659: serine/threonine-protein kinase CHEK2 [K06641; EC 2.7.11.1]
  124446648: cell cycle checkpoint protein [K06662]
  124434634: replication factor A1 [K07466]
  124443803: DNA mismatch repair protein MLH1 [K08734]
  124455251: DNA mismatch repair protein MSH6 [K08737]
  124445193: breast cancer type 2 susceptibility protein-like [K08775]
  124441076: crossover junction endonuclease MUS81 [K08991; EC 3.1.22.-]
  124446035: structure-specific endonuclease subunit SLX4 (BTB/POZ domain-containing protein 12) [K10484]
  124434239: ubiquitin-conjugating enzyme E2 N [K10580; EC 2.3.2.23]
  124445612: LOW QUALITY PROTEIN: E3 ubiquitin-protein ligase HERC2-like [K10595; EC 2.3.2.26]
  124434325: E3 ubiquitin-protein ligase RAD18 [K10627; EC 2.3.2.27]
  124441761: E3 ubiquitin-protein ligase RNF8 [K10667; EC 2.3.2.27]
  124440512: ankyrin repeat domain-containing protein 31-like [K10683]
  124436991: ubiquitin-conjugating enzyme E2 variant [K10704]
  124444717: topoisomerase (DNA) II binding protein 1 [K10728]
  124437046: ATP-dependent DNA helicase Q4 [K10730; EC 5.6.2.4]
  124439882: replication factor A3 [K10740]
  124451981: DNA replication ATP-dependent helicase/nuclease Dna2 [K10742; EC 5.6.2.3, 3.1.-.-]
  124440392: exonuclease 1 [K10746; EC 3.1.-.-]
  124449552: DNA ligase 1 [K10747; EC 6.5.1.1, 6.5.1.6, 6.5.1.7]
  124446814: double-strand break repair protein MRE11 [K10865]
  124439329: DNA repair protein RAD50 [K10866; EC 3.6.-.-]
  124437647: nibrin [K10867]
  124434729: RAD51-like protein 3 [K10871]
  124452404: DNA repair and recombination protein RAD54 and RAD54-like protein [K10875; EC 5.6.2.-]
  124434242: DNA repair and recombination protein RAD54B [K10877; EC 5.6.2.-]
  124446459: DNA-repair protein XRCC2 [K10879]
  124446973: DNA-repair protein XRCC3 [K10880]
  124440311: 26S proteasome complex subunit SEM1-like [K10881]
  124443103: fanconi anemia group M protein [K10896]
  124454257: werner syndrome ATP-dependent helicase [K10900; EC 5.6.2.4]
  124453248: bloom syndrome protein [K10901; EC 5.6.2.4]
  124447396: ATP-dependent DNA helicase Q5 [K10902; EC 5.6.2.4]
  124442582: HUS1 checkpoint protein [K10903]
  124452382: cell cycle checkpoint control protein RAD9A [K10994; EC 3.1.11.2]
  124445656: histone H2A [K11251]
  124450076: core histone macro-H2A.1-like [K11251]
  124452960: histone H2A [K11251]
  124459446: histone H2A.V [K11251]
  124445753: sister chromatid cohesion protein PDS5 homolog B-like [K11267]
  124436633: histone H1-delta-like [K11275]
  124443897: late histone H1-like [K11275]
  124446064: sperm-specific H1/protamine-like protein type 2 [K11275]
  124449834: histone H5-like [K11275]
  124459471: histone H1-delta-like [K11275]
  124445554: lys-63-specific deubiquitinase BRCC36-like [K11864; EC 3.4.19.-]
  124441955: BRISC and BRCA1-A complex member 2-like [K12173]
  124434425: structure-specific endonuclease subunit SLX1 [K15078; EC 3.6.1.-]
  124441918: ATP-dependent DNA helicase PIF1 [K15255; EC 5.6.2.3]
  124435230: fanconi anemia group J protein [K15362; EC 5.6.2.3]
  124458048: DNA endonuclease RBBP8 [K20773; EC 3.1.-.-]
  124444568: BRISC and BRCA1-A complex member 1-like [K20776]
  124443738: tumor suppressor p53-binding protein 1 [K20915]
  124458476: E3 SUMO-protein ligase NSE2 [K22756; EC 2.3.2.-]
  124443918: fidgetin-like protein 1 [K22766; EC 5.6.2.-]
  124448208: structural maintenance of chromosomes protein 5 [K22803]
  124437019: DNA repair-scaffolding protein [K22806]
  124457633: non-structural maintenance of chromosomes element 1 [K22817; EC 2.3.2.27]
  124434889: non-structural maintenance of chromosomes element 3 [K22823]
  124444353: non-structural maintenance of chromosomes element 4 [K22825]

This pathway is Homologous recombination - Xenia sp. Carnegie-2017 (soft corals).
KEGG pathway xen03440
Class: Genetic Information Processing > Replication and repair
